A KEGG organism pathway
Organism: Tachyglossus aculeatus (Australian echidna) (Eukaryotes > Animals > Mammals > Monotremata)
Genes are placed on KEGG's reference pathway by orthology. The organism may not use every step.
Only part of this genome's gene assignments is listed here.

Interactions and regulation (reference wiring, genes placed by orthology):
* Key: -> activation, -| inhibition, => induced expression, =| repressed expression, --- binding, -+- dissociation, ..> indirect effect, -/- lost interaction, ... state change.
* NOS1 is linked to GUCY1A1 group (GUCY1A1, GUCY1A2, GUCY1B1, 119941412 [GUCY1B]) and HRAS/KRAS/NRAS via Nitric oxide
* HRAS/KRAS/NRAS -> BRAF/RAF1/ARAF
* BRAF/RAF1/ARAF -> MAP2K1/MAP2K2
* MAP2K1/MAP2K2 -> MAPK3
* MAPK3 -> PLA2G4F group (PLA2G4F, PLA2G4D, PLA2G4E, PLA2G4A, PLA2G4C, 119920908 [PLA2G4])
* PLA2G4F group is linked to PRKCA/PRKCB/PRKCG via Arachidonate
* PRKCA/PRKCB/PRKCG is linked to CACNA1A via Calcium cation
* CACNA1A is linked to Calcium cation via PRKCA/PRKCB/PRKCG
* GUCY1A1 group is linked to PRKG1/PRKG2 via 3',5'-Cyclic GMP
* PRKG1/PRKG2 -> PPP1R17
* PPP1R17 -| PPP2R1B group (PPP2R1B, PPP2R1A, PPP2CB, PPP2CA)
* PPP2R1B group -| MAP2K1/MAP2K2; MAPK3; PRKCA/PRKCB/PRKCG
* GRID2 is linked to L-Glutamate (relation type not given)
* GRM1 is linked to L-Glutamate (relation type not given)
* GRM1 -> GNA12 group (GNA12, GNAO1, GNAZ, GNAI1, GNAI3, GNAI2, GNA13); GNAQ/GNA11/119946744 [GNA11]
* GNAQ/GNA11/119946744 [GNA11] -> PLCB2 group (PLCB2, PLCB1, PLCB4, PLCB3)
* PLCB2 group is linked to PRKCA/PRKCB/PRKCG via Diacylglycerol
* PLCB2 group is linked to ITPR1/ITPR2/ITPR3 via D-myo-Inositol 1,4,5-trisphosphate
* GNA12 group -> PLA2G4F group
* GRIA1/GRIA2/GRIA3 is linked to L-Glutamate (relation type not given)
* GRIA1/GRIA2/GRIA3 -> LYN
* LYN -> PRKCA/PRKCB/PRKCG
* RYR1 is linked to Calcium cation and CACNA1A via PRKCA/PRKCB/PRKCG
* IGF1 -> IGF1R
* IGF1R -> GNA12 group
* CRHR1 -> GNA12 group

Genes:
* PRKCA (119937530): classical protein kinase C alpha type [K02677; EC 2.7.11.13]
* HRAS (119943939): GTPase HRas [K02833]
* PPP2R1B (119934741): serine/threonine-protein phosphatase 2A regulatory subunit A [K03456]
* PPP2R1A (119945852): serine/threonine-protein phosphatase 2A regulatory subunit A [K03456]
* CACNA1A (119949595): voltage-dependent calcium channel P/Q type alpha-1A [K04344]
* GNA12 (119941783): guanine nucleotide-binding protein subunit alpha-12 [K04346]
* BRAF (119933004): B-Raf proto-oncogene serine/threonine-protein kinase [K04365; EC 2.7.11.1]
* RAF1 (119950321): RAF proto-oncogene serine/threonine-protein kinase [K04366; EC 2.7.11.1]
* MAP2K1 (119946061): mitogen-activated protein kinase kinase 1 [K04368; EC 2.7.12.2]
* MAP2K2 (119949207): mitogen-activated protein kinase kinase 2 [K04369; EC 2.7.12.2]
* MAPK3 (119942057): mitogen-activated protein kinase 1/3 [K04371; EC 2.7.11.24]
* PPP2CB (119939119): serine/threonine-protein phosphatase 2A catalytic subunit [K04382; EC 3.1.3.16]
* PPP2CA (119950117): serine/threonine-protein phosphatase 2A catalytic subunit [K04382; EC 3.1.3.16]
* GNAO1 (119934006): guanine nucleotide-binding protein G(o) subunit alpha [K04534]
* GNAZ (119942587): guanine nucleotide-binding protein G(z) subunit alpha [K04535]
* CRHR1 (119934972): corticotropin releasing hormone receptor 1 [K04578]
* GRM1 (119941817): metabotropic glutamate receptor 1 [K04603]
* GNAI1 (119920815): guanine nucleotide-binding protein G(i) subunit alpha [K04630]
* GNAI3 (119930569): guanine nucleotide-binding protein G(i) subunit alpha [K04630]
* GNAI2 (119950279): guanine nucleotide-binding protein G(i) subunit alpha [K04630]
* GNAQ (119947837): guanine nucleotide-binding protein G(q) subunit alpha [K04634]
* GNA11 (119919420): guanine nucleotide-binding protein subunit alpha-11 [K04635]
* 119946744: guanine nucleotide-binding protein subunit alpha-11 [K04635]
* GNA13 (119937517): guanine nucleotide-binding protein subunit alpha-13 [K04639]
* ITPR1 (119950461): inositol 1,4,5-triphosphate receptor type 1 [K04958]
* ITPR2 (119940443): inositol 1,4,5-triphosphate receptor type 2 [K04959]
* ITPR3 (119930914): inositol 1,4,5-triphosphate receptor type 3 [K04960]
* RYR1 (119946168): ryanodine receptor 1 [K04961]
* IGF1R (119928193): insulin-like growth factor 1 receptor [K05087; EC 2.7.10.1]
* GRIA1 (119950173): glutamate receptor 1 [K05197]
* GRIA2 (119935540): glutamate receptor 2 [K05198]
* GRIA3 (119929530): glutamate receptor 3 [K05199]
* GRID2 (119935826): glutamate receptor delta-2 subunit [K05207]
* IGF1 (119937123): insulin-like growth factor 1 [K05459]
* LYN (119945472): tyrosine-protein kinase Lyn [K05854; EC 2.7.10.2]
* PLCB2 (119920804): phosphatidylinositol phospholipase C, beta [K05858; EC 3.1.4.11]
* PLCB1 (119932112): phosphatidylinositol phospholipase C, beta [K05858; EC 3.1.4.11]
* PLCB4 (119932274): phosphatidylinositol phospholipase C, beta [K05858; EC 3.1.4.11]
* PLCB3 (119943647): phosphatidylinositol phospholipase C, beta [K05858; EC 3.1.4.11]
* PRKG1 (119925754): cGMP-dependent protein kinase 1 [K07376; EC 2.7.11.12]
* KRAS (119948840): GTPase KRas [K07827]
* NRAS (119930533): GTPase NRas [K07828]
* PPP1R17 (119941484): protein phosphatase 1 regulatory subunit 17 [K08067]
* ARAF (119929470): A-Raf proto-oncogene serine/threonine-protein kinase [K08845; EC 2.7.11.1]
* GUCY1A1 (119935675): guanylate cyclase soluble subunit alpha [K12318; EC 4.6.1.2]
* GUCY1A2 (119941298): guanylate cyclase soluble subunit alpha [K12318; EC 4.6.1.2]
* GUCY1B1 (119935629): guanylate cyclase soluble subunit beta [K12319; EC 4.6.1.2]
* 119941412: guanylate cyclase soluble subunit beta [K12319; EC 4.6.1.2]
* NOS1 (119942806): nitric-oxide synthase, brain [K13240; EC 1.14.13.39]
* PLA2G4F (119920853): cytosolic phospholipase A2 [K16342; EC 3.1.1.4]
* PLA2G4D (119920854): cytosolic phospholipase A2 [K16342; EC 3.1.1.4]
* PLA2G4E (119920855): cytosolic phospholipase A2 [K16342; EC 3.1.1.4]
* 119920908: cytosolic phospholipase A2 [K16342; EC 3.1.1.4]
* PLA2G4A (119938570): cytosolic phospholipase A2 [K16342; EC 3.1.1.4]
* PLA2G4C (119945983): cytosolic phospholipase A2 [K16342; EC 3.1.1.4]
* PRKG2 (119939553): cGMP-dependent protein kinase 2 [K19477; EC 2.7.11.12]
* PRKCB (119941816): classical protein kinase C beta type [K19662; EC 2.7.11.13]
* PRKCG (119933556): classical protein kinase C gamma type [K19663; EC 2.7.11.13]

Name of this pathway: Long-term depression - Tachyglossus aculeatus (Australian echidna)
KEGG pathway tacu04730
Class: Organismal Systems > Nervous system
